Organism: Auraticoccus monumenti. Proteins placed by automatic annotation (unreviewed entries).

Sub-pathway: dimethylallyl diphosphate from (2E)-4-hydroxy-3-methylbutenyl diphosphate
Step 1 of 1: 4-hydroxy-3-methylbut-2-enyl diphosphate reductase (EC 1.17.7.4). Genes: ispH (SAMN04489747_2423, A0A1G6ZWB7)
  isopentenyl diphosphate + 2 oxidized [2Fe-2S]-[ferredoxin] + H2O = (2E)-4-hydroxy-3-methylbut-2-enyl diphosphate + 2 reduced [2Fe-2S]-[ferredoxin] + 2 H(+) [RHEA:24488]
  dimethylallyl diphosphate + 2 oxidized [2Fe-2S]-[ferredoxin] + H2O = (2E)-4-hydroxy-3-methylbut-2-enyl diphosphate + 2 reduced [2Fe-2S]-[ferredoxin] + 2 H(+) [RHEA:24825]

Sub-pathway: dimethylallyl diphosphate from isopentenyl diphosphate
Step 1 of 1: isopentenyl-diphosphate Delta-isomerase (EC 5.3.3.2). Genes: idi (SAMN04489747_1180, A0A1G6VK00)
  isopentenyl diphosphate = dimethylallyl diphosphate [RHEA:23284]

Pathway: dimethylallyl diphosphate biosynthesis (isoprenoid biosynthesis) in Auraticoccus monumenti.
